LPS lipid A biosynthesis in Lysobacter daejeonensis GH1-9

Class: Bacterial outer membrane biogenesis. Proteins placed by automatic annotation (unreviewed entries).

Member: UDP-N-acetylglucosamine diphosphorylase (EC 2.7.7.23); glucosamine-1-phosphate N-acetyltransferase (EC 2.3.1.157). Genes: glmU (N800_07265, A0A0A0ETZ8)
  N-acetyl-alpha-D-glucosamine 1-phosphate + UTP + H(+) = UDP-N-acetyl-alpha-D-glucosamine + diphosphate [RHEA:13509]
  alpha-D-glucosamine 1-phosphate + acetyl-CoA = N-acetyl-alpha-D-glucosamine 1-phosphate + CoA + H(+) [RHEA:13725]
Member: UDP-3-O-(3-hydroxymyristoyl)glucosamine N-acyltransferase (EC 2.3.1.191). Genes: lpxD (N800_10670, A0A0A0EYM7)
  a UDP-3-O-[(3R)-3-hydroxyacyl]-alpha-D-glucosamine + a (3R)-hydroxyacyl-[ACP] = a UDP-2-N,3-O-bis[(3R)-3-hydroxyacyl]-alpha-D-glucosamine + holo-[ACP] + H(+) [RHEA:53836]
Member: lipid-A-disaccharide synthase (EC 2.4.1.182). Genes: lpxB (N800_10655, A0A0A0F175)
  a lipid X + a UDP-2-N,3-O-bis[(3R)-3-hydroxyacyl]-alpha-D-glucosamine = a lipid A disaccharide + UDP + H(+) [RHEA:67828]
